Organism: Bondarzewia mesenterica. Proteins placed by automatic annotation (unreviewed entries).

Sub-pathway: glutathione from L-cysteine and L-glutamate
Step 1 of 2: glutamate--cysteine ligase (EC 6.3.2.2). Genes: EW146_g1373 (A0A4S4M5S8)
  L-cysteine + L-glutamate + ATP = gamma-L-glutamyl-L-cysteine + ADP + phosphate + H(+) [RHEA:13285]

Not placed at a step:
Other members. Genes: EW146_g161 (A0A4S4M7V3)

Pathway: glutathione biosynthesis (sulfur metabolism) in Bondarzewia mesenterica.
